Organism: Gluconacetobacter tumulisoli. Proteins placed by automatic annotation (unreviewed entries).

Member: molybdopterin synthase (EC 2.8.1.12). Genes: HLH28_11650 (A0A7W4K8A8), HLH28_12980 (A0A7W4K8S7)
  2 [molybdopterin-synthase sulfur-carrier protein]-C-terminal-Gly-aminoethanethioate + cyclic pyranopterin phosphate + H2O = molybdopterin + 2 [molybdopterin-synthase sulfur-carrier protein]-C-terminal Gly-Gly + 2 H(+) [RHEA:26333]
Member: molybdopterin molybdotransferase (EC 2.10.1.1). Genes: HLH28_08915 (A0A7W4K7F9), HLH28_11675 (A0A7W4PN25)
  adenylyl-molybdopterin + molybdate = Mo-molybdopterin + AMP + H(+) [RHEA:35047]
Member: GTP 3',8-cyclase (EC 4.1.99.22). Genes: moaA (HLH28_09025, A0A7W4PL26), moaA (HLH28_11670, A0A7W4PLT3)
  GTP + AH2 + S-adenosyl-L-methionine = (8S)-3',8-cyclo-7,8-dihydroguanosine 5'-triphosphate + 5'-deoxyadenosine + L-methionine + A + H(+) [RHEA:49576]
Member: cyclic pyranopterin monophosphate synthase (EC 4.6.1.17). Genes: moaC (HLH28_08845, A0A7W4K7A2)
  (8S)-3',8-cyclo-7,8-dihydroguanosine 5'-triphosphate = cyclic pyranopterin phosphate + diphosphate [RHEA:49580]
Other members. Genes: moaB (HLH28_00220, A0A7W4PJ66), moaC (HLH28_11665, A0A7W4PL79)

Pathway: molybdopterin biosynthesis (cofactor biosynthesis) in Gluconacetobacter tumulisoli.
